A KEGG organism pathway
Organism: Pseudomonas tolaasii (Prokaryotes > Bacteria > other Gammaproteobacteria > Pseudomonas)
The steps and any description are KEGG's general ones. This genome's genes are matched to them by orthology.
Only part of this genome's gene assignments is listed here.

[Reaction sequence 1 (genes listed for only part of it)]
1. UDP-N-acetyl-alpha-D-glucosamine => UDP-3-O-(3-hydroxytetradecanoyl)-N-acetylglucosamine. (3R)-3-Hydroxytetradecanoyl-[acyl-carrier protein] + UDP-N-acetyl-alpha-D-glucosamine <=> Acyl-carrier protein + UDP-3-O-(3-hydroxytetradecanoyl)-N-acetylglucosamine (R04567, EC 2.3.1.129). Catalysed by UDP-N-acetylglucosamine acyltransferase: lpxA (I7845_06375).
2. UDP-3-O-(3-hydroxytetradecanoyl)-N-acetylglucosamine => UDP-3-O-(3-hydroxytetradecanoyl)-D-glucosamine. Reaction R04587.
3. UDP-3-O-(3-hydroxytetradecanoyl)-D-glucosamine => UDP-2,3-bis(3-hydroxytetradecanoyl)glucosamine. UDP-3-O-(3-hydroxytetradecanoyl)-D-glucosamine + (3R)-3-Hydroxytetradecanoyl-[acyl-carrier protein] <=> UDP-2,3-bis(3-hydroxytetradecanoyl)glucosamine + Acyl-carrier protein (R04550, EC 2.3.1.191). Catalysed by UDP-3-O-[3-hydroxymyristoyl] glucosamine N-acyltransferase: lpxD (I7845_06365).
4. UDP-2,3-bis(3-hydroxytetradecanoyl)glucosamine => Lipid X. UDP-2,3-bis(3-hydroxytetradecanoyl)glucosamine + H2O <=> UMP + Lipid X (R04549, EC 3.6.1.54). Catalysed by UDP-2,3-diacylglucosamine hydrolase: lpxH (I7845_18255).
5. UDP-2,3-bis(3-hydroxytetradecanoyl)glucosamine + Lipid X => Lipid A disaccharide. UDP-2,3-bis(3-hydroxytetradecanoyl)glucosamine + Lipid X <=> UDP + Lipid A disaccharide (R04606, EC 2.4.1.182). Catalysed by lipid-A-disaccharide synthase: lpxB (I7845_06380).
6. Lipid A disaccharide => 2,3,2'3'-Tetrakis(3-hydroxytetradecanoyl)-D-glucosaminyl-1,6-beta-D-glucosamine 1,4'-bisphosphate. Reaction R04657.
7. 2,3,2'3'-Tetrakis(3-hydroxytetradecanoyl)-D-glucosaminyl-1,6-beta-D-glucosamine 1,4'-bisphosphate => 3-Deoxy-D-manno-octulosonyl-lipid IV(A). 2,3,2'3'-Tetrakis(3-hydroxytetradecanoyl)-D-glucosaminyl-1,6-beta-D-glucosamine 1,4'-bisphosphate + CMP-3-deoxy-D-manno-octulosonate <=> 3-Deoxy-D-manno-octulosonyl-lipid IV(A) + CMP (R04658, EC 2.4.99.12). Catalysed by 3-deoxy-D-manno-octulosonic-acid transferase: waaA (I7845_02540).
8. 3-Deoxy-D-manno-octulosonyl-lipid IV(A) => KDO2-lipid IVA. 3-Deoxy-D-manno-octulosonyl-lipid IV(A) + CMP-3-deoxy-D-manno-octulosonate <=> KDO2-lipid IVA + CMP (R05074, EC 2.4.99.13). Catalysed by 3-deoxy-D-manno-octulosonic-acid transferase: waaA.
9. KDO2-lipid IVA => Lauroyl-KDO2-lipid IV(A). Dodecanoyl-[acyl-carrier protein] + KDO2-lipid IVA <=> Lauroyl-KDO2-lipid IV(A) + Acyl-carrier protein (R05146, EC 2.3.1.241). Catalysed by Kdo2-lipid IVA lauroyltransferase/acyltransferase: I7845_00070.
10. Lauroyl-KDO2-lipid IV(A) => KDO2-lipid A. Reaction R05075.

[Further reactions]
* Undecaprenyl phosphate alpha-L-Ara4N + 2,3,2'3'-Tetrakis(3-hydroxytetradecanoyl)-D-glucosaminyl-1,6-beta-D-glucosamine 1,4'-bisphosphate => Lipid IIA. Undecaprenyl phosphate alpha-L-Ara4N + 2,3,2'3'-Tetrakis(3-hydroxytetradecanoyl)-D-glucosaminyl-1,6-beta-D-glucosamine 1,4'-bisphosphate <=> Lipid IIA + di-trans,poly-cis-Undecaprenyl phosphate (R09773, EC 2.4.2.43). Catalysed by 4-amino-4-deoxy-L-arabinose transferase: arnT (I7845_10195), arnT (I7845_14160).
* Undecaprenyl phosphate alpha-L-Ara4N + Lipid IVB => Lipid IIB. Undecaprenyl phosphate alpha-L-Ara4N + Lipid IVB <=> Lipid IIB + di-trans,poly-cis-Undecaprenyl phosphate (R12207, EC 2.4.2.43). Catalysed by 4-amino-4-deoxy-L-arabinose transferase: arnT.
* Undecaprenyl phosphate alpha-L-Ara4N + KDO2-lipid A => alpha-Kdo-(2->4)-alpha-Kdo-(2->6)-[4-P-L-Ara4N]-lipid A. KDO2-lipid A + Undecaprenyl phosphate alpha-L-Ara4N <=> alpha-Kdo-(2->4)-alpha-Kdo-(2->6)-[4-P-L-Ara4N]-lipid A + di-trans,poly-cis-Undecaprenyl phosphate (R09781, EC 2.4.2.43). Catalysed by 4-amino-4-deoxy-L-arabinose transferase: arnT.
* KDO2-lipid A => (S)-2-Hydroxymyristate-modified lipid A. KDO2-lipid A + 2-Oxoglutarate + Oxygen <=> (S)-2-Hydroxymyristate-modified lipid A + Succinate + CO2 (R12210, EC 1.14.11.-). Catalysed by beta-hydroxylase: I7845_07610, lpxO (I7845_13370).
* Octadecanoyl-[acyl-carrier protein] + H. pylori KDO2-lipid IVA <=> Stearoyl-KDO2-lipid IVA + Acyl-carrier protein (R12193, EC 2.3.1.-). Catalysed by Kdo2-lipid IVA lauroyltransferase/acyltransferase: I7845_00070.
* 3-Deoxy-D-manno-octulosonyl-lipid IV(A) + CMP-3-deoxy-D-manno-octulosonate <=> Di[3-deoxy-D-manno-octulosonyl]-lipid IV(A) + CMP (R06285, EC 2.4.99.13). Catalysed by 3-deoxy-D-manno-octulosonic-acid transferase: waaA.

[Other genes on the map]
* waaC (I7845_02380): lipopolysaccharide heptosyltransferase I [K02841; EC 2.4.99.23]
* waaF (I7845_02375): lipopolysaccharide heptosyltransferase II [K02843; EC 2.4.99.24]
* rfaP (I7845_02390): lipopolysaccharide core heptose(I) kinase [K02848; EC 2.7.1.235]

Name of this pathway: Lipopolysaccharide biosynthesis - Pseudomonas tolaasii
KEGG pathway ptol00540
Class: Metabolism > Glycan biosynthesis and metabolism
